MapMan bin: Vesicle trafficking > multi-pathway trafficking regulation > clathrin coated vesicle (CCV) machinery > AP-4 vacuole cargo adaptor complex > medium subunit mu (AP4M)
Species: Cucumis sativus
Database: MapMan bin assignment (MapMan store resource 536)
Identifier: 22.5.1.5.3
Parent bin: Vesicle trafficking > multi-pathway trafficking regulation > clathrin coated vesicle (CCV) machinery > AP-4 vacuole cargo adaptor complex

Genes assigned to this bin (1):
- csav3_3g045470
